Strigolactone signaling

Organism: Lactuca sativa
Source: Plant Reactome R-LSA-5654828; GO: response to strigolactone (GO:1902347)

Inferred computationally, by protein orthology, from the curated rice pathway; names of forms and residue numbers follow that pathway's proteins.

Part of: Hormone signaling, transport, and metabolism; Shoot gravitropism: development, growth, and architecture of shoot in response to gravity
Contains the pathways:
- Strigolactone biosynthesis

Steps (the source gives no order; links and order are inferred where one step's product is used by another):

Step 1. DWARF3 (D3) [nucleoplasm]->D53/D3 complex [nucleoplasm]
gene-LSAT_8X141221 + Homologues of DWARF53 (D53) → D53/D3 complex
Takes place in: nucleoplasm
Where:
  Homologues of DWARF53 (D53) = any of gene-LSAT_5X171201, gene-LSAT_2X123560
  D53/D3 complex = complex of gene-LSAT_8X141221, Homologues of DWARF53 (D53)
Follows, from another pathway: Expression of DWARF3 (in Strigolactone-mediated axillary bud dormancy and suppression of tillering)
Followed by: step 2, step 4

Step 2. Formation of D53 repressor complex
D53/D3 complex + TPL/TPR → D3/D53/TPR:TPL complex
Takes place in: nucleoplasm
Where:
  TPL/TPR = any of gene-LSAT_7X73160, gene-LSAT_5X63740, Homologues of TPR3 (LOC_Os03g14980)
  Homologues of TPR3 (LOC_Os03g14980) = any of gene-LSAT_5X8840, gene-LSAT_1X31280
  D3/D53/TPR:TPL complex = complex of TPL/TPR, D53/D3 complex

Step 3. Strigolactone (SL) binds to its receptor D14
gene-LSAT_1X24401 + strigolactone → Strigolactone D14 complex
Takes place in: nucleoplasm
Where:
  Strigolactone D14 complex = complex of strigolactone, gene-LSAT_1X24401
Followed by: step 4

Step 4. Ubiquitination of D53 in response to SL availability.
Ubiquitination complex + Homologues of E2 like + D53/D3 complex + Strigolactone D14 complex → D53/Ubiquitination complex
Takes place in: nucleoplasm
Where:
  Homologues of E2 like = any of gene-LSAT_5X177320, gene-LSAT_9X13560
  D53/Ubiquitination complex = complex of gene-LSAT_8X141221, Homologues of DWARF53 (D53), Ubiquitination complex, Homologues of E2 like
Followed by: step 5

Step 5. proteosome mediated degradation of D53
D53/Ubiquitination complex → proteosome mediated degraded D53
Takes place in: nucleoplasm

Genes (sub-pathways included) (18): gene-LSAT_1X24401, gene-LSAT_1X31280, gene-LSAT_1X46661, gene-LSAT_2X123560, gene-LSAT_3X129760, gene-LSAT_3X130581, gene-LSAT_3X130781, gene-LSAT_5X171201, gene-LSAT_5X177320, gene-LSAT_5X63740, gene-LSAT_5X8840, gene-LSAT_6X14580, gene-LSAT_6X23181, gene-LSAT_7X73160, gene-LSAT_8X141221, gene-LSAT_8X94460, gene-LSAT_9X13560, gene-LSAT_9X7981